Protein modification > phosphorylation > protein aspartate phosphatase superfamily
Solanum tuberosum, MapMan bin assignment (PLAZA 5.0)

Identifier: 18.4.26
Parent bin: Protein modification > phosphorylation
Child terms with annotated genes: Protein modification > phosphorylation > protein aspartate phosphatase superfamily > FCP phosphatase families (13); Protein modification > phosphorylation > protein aspartate phosphatase superfamily > phosphatase (EYA) (1)

Protein modification > phosphorylation > protein aspartate phosphatase superfamily > FCP phosphatase families (13):
LOC102583105, LOC102587470, LOC102588668, LOC102591165, LOC102591945, LOC102597482, LOC102597689, LOC102598505, LOC102600673, LOC102604136, LOC102604432, PGSC0003DMG400003085, PGSC0003DMG400022380

Protein modification > phosphorylation > protein aspartate phosphatase superfamily > phosphatase (EYA) (1):
LOC102592026
